Biotin biosynthesis in Botryotinia calthae

Class: Cofactor biosynthesis. Proteins placed by automatic annotation (unreviewed entries).

Other members. Genes: BOTCAL_0163g00060 (A0A4Y8D488)
